# Cellular respiration > glycolysis > methylglyoxal degradation

Organism: Arabidopsis thaliana
Source: MapMan bin assignment (PLAZA 5.0)

Cellular respiration > glycolysis > methylglyoxal degradation > lactoyl-glutathione lyase (GLX1) (3):
AT1G08110, AT1G67280, GLX1

Cellular respiration > glycolysis > methylglyoxal degradation > hydroxy-acyl-glutathione hydrolase (GLX2) (4):
GLY2, GLX2-1, GLX2-5, GLX2-4

Cellular respiration > glycolysis > methylglyoxal degradation > glutathione-independent glyoxalase (GLY-III) (1):
- DJ1D (Class I glutamine amidotransferase-like superfamily protein)

Cellular respiration > glycolysis > methylglyoxal degradation > D-lactate dehydrogenase (1):
AT5G06580

Identifier: 2.1.2
Parent bin: Cellular respiration > glycolysis
Child terms with annotated genes: Cellular respiration > glycolysis > methylglyoxal degradation > lactoyl-glutathione lyase (GLX1) (3); Cellular respiration > glycolysis > methylglyoxal degradation > hydroxy-acyl-glutathione hydrolase (GLX2) (4); Cellular respiration > glycolysis > methylglyoxal degradation > glutathione-independent glyoxalase (GLY-III) (1); Cellular respiration > glycolysis > methylglyoxal degradation > D-lactate dehydrogenase (1)
